Molybdopterin biosynthesis in Niveibacterium microcysteis HC41

Genome GCF_017161445.1 (Betaproteobacteria); 12 of 12 orthologous groups present.

- ModA, ABC-type molybdate transport system, periplasmic component (COG0725): JY500_RS11710 (WP_246479595.1, 248 aa)
- ModB, ABC-type molybdate transport system, permease component (COG4149): JY500_RS11705 (WP_206252523.1, 226 aa)
- ModC, ABC-type molybdate transport system, ATPase component (COG4148): JY500_RS11700 (WP_206252514.1, 363 aa)
- MoaA, GTP 3',8-cyclase MoaA (COG2896; EC 4.1.99.22): JY500_RS09860 (WP_206256447.1, 341 aa)
  GTP + AH2 + S-adenosyl-L-methionine = (8S)-3',8-cyclo-7,8-dihydroguanosine 5'-triphosphate + 5'-deoxyadenosine + L-methionine + A + H(+)
- MoaC, Molybdenum cofactor biosynthesis enzyme MoaC (COG0315; EC 4.6.1.17): JY500_RS15180 (WP_172197698.1, 163 aa)
  (8S)-3',8-cyclo-7,8-dihydroguanosine 5'-triphosphate = cyclic pyranopterin phosphate + diphosphate
- MoaE, Molybdopterin synthase catalytic subunit MoaE (COG0314; EC 2.8.1.12): JY500_RS11210 (WP_206252369.1, 149 aa)
  2 [molybdopterin-synthase sulfur-carrier protein]-C-terminal-Gly-aminoethanethioate + cyclic pyranopterin phosphate + H2O = molybdopterin + 2 [molybdopterin-synthase sulfur-carrier protein]-C-terminal Gly-Gly + 2 H(+)
- MoaD, Molybdopterin synthase sulfur carrier subunit MoaD (COG1977; EC 2.8.1.12): JY500_RS11215 (WP_206252371.1, 84 aa)
  2 [molybdopterin-synthase sulfur-carrier protein]-C-terminal-Gly-aminoethanethioate + cyclic pyranopterin phosphate + H2O = molybdopterin + 2 [molybdopterin-synthase sulfur-carrier protein]-C-terminal Gly-Gly + 2 H(+)
- MobA, Molybdopterin-guanine dinucleotide biosynthesis protein A (COG0746; EC 2.7.7.77): JY500_RS09855 (WP_206256226.1, 189 aa)
  Mo-molybdopterin + GTP + H(+) = Mo-molybdopterin guanine dinucleotide + diphosphate
- MobB, Molybdopterin-guanine dinucleotide biosynthesis adapter protein (COG1763): JY500_RS11225 (WP_206252373.1, 164 aa)
- ThiF, Molybdopterin biosynthesis adenylyltransferase (COG0476; EC 2.7.7.80): JY500_RS06625 (WP_206255630.1, 250 aa)
  [molybdopterin-synthase sulfur-carrier protein]-C-terminal Gly-Gly + ATP + H(+) = [molybdopterin-synthase sulfur-carrier protein]-C-terminal Gly-Gly-AMP + diphosphate
- MoeA, Molybdopterin Mo-transferase (COG0303; EC 2.10.1.1): JY500_RS11220 (WP_246479589.1, 400 aa)
  adenylyl-molybdopterin + molybdate = Mo-molybdopterin + AMP + H(+)
- MoaB, Molybdopterin adenylyltransferase MoaB/MogA (COG0521; EC 2.7.7.75): JY500_RS06690 (WP_206255643.1, 199 aa)
  molybdopterin + ATP + H(+) = adenylyl-molybdopterin + diphosphate
